Pyridoxal 5'-phosphate biosynthesis in Calderihabitans maritimus

Class: Cofactor biosynthesis. Proteins placed by automatic annotation (unreviewed entries).

Member: pyridoxal 5'-phosphate synthase (glutamine hydrolyzing) (EC 4.3.3.6). Genes: pdxS (KKC1_27700, A0A1Z5HVT6)
  aldehydo-D-ribose 5-phosphate + D-glyceraldehyde 3-phosphate + L-glutamine = pyridoxal 5'-phosphate + L-glutamate + phosphate + 3 H2O + H(+) [RHEA:31507]
Member: pyridoxal 5'-phosphate synthase (glutamine hydrolyzing) (EC 4.3.3.6); glutaminase (EC 3.5.1.2). Genes: pdxT (KKC1_27690, A0A1Z5HWD1)
  aldehydo-D-ribose 5-phosphate + D-glyceraldehyde 3-phosphate + L-glutamine = pyridoxal 5'-phosphate + L-glutamate + phosphate + 3 H2O + H(+) [RHEA:31507]
  L-glutamine + H2O = L-glutamate + NH4(+) [RHEA:15889]
